Organism: Mus musculus (translated from human by orthology)
Evidence: text mining, prediction, high-throughput screens or automatic expansion of pathway diagrams; not curated as such by hand

Text-mined or predicted regulation:
- Transcription factors without a cited paper, each regulates transcription of [this gene product]: Cebpa, Ctcf, Hnf4a, Sox2, Vdr [PAZAR, DoRothEA confidence D]

Target: Grxcr1
Identifier: G3X9N2